MapMan bin: Cell division > meiotic recombination > meiotic crossover > RTR Holliday junction dissolution complex > non-catalytic accessory component RMI2
Species: Physcomitrium patens
Database: MapMan bin assignment (MapMan store resource 542)
Identifier: 13.3.5.3.4
Parent bin: Cell division > meiotic recombination > meiotic crossover > RTR Holliday junction dissolution complex

Genes assigned to this bin (2):
- pp3c26_4940v3.1
- pp3c26_4950v3.1
